One subsystem of Path2Models BMID000000141339, a genome-scale metabolic model of Anolis carolinensis: 25 reactions and 17 genes.
The model assigns no subsystems; reactions are grouped by the KEGG pathway of their KEGG reaction, so a group may be only a fragment of its pathway. Arrows are two-way because the pipeline did not curate directions.

1. 5,10-Methylenetetrahydrofolate:dUMP C-methyltransferase, EC 2.1.1.45
   (6R)-5,10-methylenetetrahydrofolate + dUMP ⇌ dTMP + dihydrofolate(2-)  (intracellular)
   Genes: tyms
   KEGG R02101

2. 5,6,7,8-tetrahydrofolate:NAD+ oxidoreductase, EC 1.5.1.3
   H(+) + NADH(2-) + dihydrofolate(2-) ⇌ (6S)-5,6,7,8-tetrahydrofolate + NAD(+)  (intracellular)
   Genes: dhfr
   KEGG R00936

3. 5,10-methylenetetrahydrofolate:NAD+ oxidoreductase, EC 1.5.1.15, 1.5.1.5
   (6R)-5,10-methylenetetrahydrofolate + NAD(+) ⇌ NADH(2-) + (6R)-5,10-methenyltetrahydrofolate  (intracellular)
   Genes: mthfd2l or mthfd2 or mthfd1
   KEGG R01218

4. R04326, EC 2.1.2.2
   H2O + N(1)-(5-phospho-D-ribosyl)glycinamide(1-) + (6R)-5,10-methenyltetrahydrofolate ⇌ 2 H(+) + N(2)-formyl-N(1)-(5-phospho-D-ribosyl)glycinamide(2-) + (6S)-5,6,7,8-tetrahydrofolate  (intracellular)
   Genes: LOC100561300
   KEGG R04326

5. 10-Formyltetrahydrofolate:5'-phosphoribosylglycinamide formyltransferase, EC 2.1.2.2
   H(+) + N(2)-formyl-N(1)-(5-phospho-D-ribosyl)glycinamide(2-) + (6S)-5,6,7,8-tetrahydrofolate ⇌ 10-formyltetrahydrofolate(2-) + N(1)-(5-phospho-D-ribosyl)glycinamide(1-)  (intracellular)
   Genes: LOC100561300 or mthfd1l or mthfd1 or atic
   KEGG R04325

6. 10-Formyltetrahydrofolate:5'-phosphoribosyl-5-amino-4-imidazolecarboxamide formyltransferase, EC 2.1.2.3
   10-formyltetrahydrofolate(2-) + 5-amino-1-(5-phospho-D-ribosyl)imidazole-4-carboxamide(2-) ⇌ 5-formamido-1-(5-phospho-D-ribosyl)imidazole-4-carboxamide(2-) + (6S)-5,6,7,8-tetrahydrofolate  (intracellular)
   Genes: atic or mthfd1l or mthfd1 or LOC100561300
   KEGG R04560

7. 5,10-Methylenetetrahydrofolate:glycine hydroxymethyltransferase, EC 2.1.2.1
   (6R)-5,10-methylenetetrahydrofolate + H2O + glycine ⇌ L-serine + (6S)-5,6,7,8-tetrahydrofolate  (intracellular)
   Genes: shmt1 or shmt2 or amt
   KEGG R00945

8. S-aminomethyldihydrolipoylprotein:(6S)-tetrahydrofolate aminomethyltransferase (ammonia-forming), EC 2.1.2.10
   NH4(+) + dihydrolipoylprotein + (6R)-5,10-methylenetetrahydrofolate ⇌ (6S)-5,6,7,8-tetrahydrofolate + S(8)-aminomethyldihydrolipoylprotein  (intracellular)
   Genes: amt or shmt1 or shmt2
   KEGG R04125

9. 5-Methyltetrahydrofolate:L-homocysteine S-methyltransferase, EC 2.1.1.13, 2.1.1.14
   L-methionine zwitterion + (6S)-5,6,7,8-tetrahydrofolate ⇌ homocysteine zwitterion + 5-methyltetrahydrofolate(2-)  (intracellular)
   Genes: mtr or LOC100558455
   KEGG R00946

10. 5-Formiminotetrahydrofolate:L-glutamate N-formiminotransferase, EC 2.1.2.5, 4.3.1.4
   L-glutamate + 5-formimidoyltetrahydrofolate(2-) ⇌ N-formimidoyl-L-glutamate(1-) + (6S)-5,6,7,8-tetrahydrofolate  (intracellular)
   Genes: ftcd
   KEGG R02287

11. 5,6,7,8-tetrahydrofolate:NADP+ oxidoreductase, EC 1.5.1.3
   H(+) + dihydrofolate(2-) + NADPH ⇌ NADP(+) + (6S)-5,6,7,8-tetrahydrofolate  (intracellular)
   Genes: dhfr
   KEGG R00939

12. dihydrofolate:NADP+ oxidoreductase, EC 1.5.1.3
   H(+) + NADPH + folate ⇌ dihydrofolate(2-) + NADP(+)  (intracellular)
   Genes: dhfr
   KEGG R02236

13. dihydrofolate:NAD+ oxidoreductase, EC 1.5.1.3
   H(+) + NADH(2-) + folate ⇌ dihydrofolate(2-) + NAD(+)  (intracellular)
   Genes: dhfr
   KEGG R02235

14. 5,6,7,8-tetrahydrofolate:NAD+ oxidoreductase, EC 1.5.1.3
   2 H(+) + 2 NADH(2-) + folate ⇌ (6S)-5,6,7,8-tetrahydrofolate + 2 NAD(+)  (intracellular)
   Genes: dhfr
   KEGG R00937

15. 5-Formyltetrahydrofolate:L-glutamate N-formiminotransferase, EC 2.1.2.5
   H(+) + N-formyl-L-glutamate(2-) + (6S)-5,6,7,8-tetrahydrofolate ⇌ L-glutamate + 5-Formyltetrahydrofolate  (intracellular)
   Genes: ftcd
   KEGG R03189

16. 5-Formyltetrahydrofolate cyclo-ligase (ADP-forming), EC 6.3.3.2
   H(+) + ATP + 5-Formyltetrahydrofolate ⇌ H(+) + (6R)-5,10-methenyltetrahydrofolate + ADP + phosphate  (intracellular)
   Genes: mthfs
   KEGG R02301

17. 5-Formiminotetrahydrofolate ammonia-lyase (cyclizing), EC 4.3.1.4
   2 H(+) + 5-formimidoyltetrahydrofolate(2-) ⇌ NH4(+) + (6R)-5,10-methenyltetrahydrofolate  (intracellular)
   Genes: ftcd
   KEGG R02302

18. 5,10-Methenyltetrahydrofolate 5-hydrolase (decyclizing), EC 3.5.4.9, 6.3.4.3
   H2O + (6R)-5,10-methenyltetrahydrofolate ⇌ H(+) + 10-formyltetrahydrofolate(2-)  (intracellular)
   Genes: mthfd2l or mthfd1 or mthfd2
   KEGG R01655

19. 10-Formyltetrahydrofolate:L-methionyl-tRNA N-formyltransferase, EC 2.1.2.9
   (6S)-5,6,7,8-tetrahydrofolate + N-formylmethionyl-tRNA(fMet) ⇌ 10-formyltetrahydrofolate(2-) + Met-tRNA(Met)  (intracellular)
   Genes: mtfmt
   KEGG R03940

20. 10-formyltetrahydrofolate:NADP+ oxidoreductase, EC 1.5.1.6
   H2O + 10-formyltetrahydrofolate(2-) + NADP(+) ⇌ H(+) + CO(2) + NADPH + (6S)-5,6,7,8-tetrahydrofolate  (intracellular)
   Genes: aldh1l2
   KEGG R00941

21. Formate:tetrahydrofolate ligase (ADP-forming), EC 3.5.4.9, 6.3.4.3
   ATP + formate + (6S)-5,6,7,8-tetrahydrofolate ⇌ 10-formyltetrahydrofolate(2-) + ADP + phosphate  (intracellular)
   Genes: mthfd1l or mthfd1 or atic or LOC100561300
   KEGG R00943

22. 5,6,7,8-tetrahydrofolate:NADP+ oxidoreductase, EC 1.5.1.3
   2 H(+) + 2 NADPH + folate ⇌ 2 NADP(+) + (6S)-5,6,7,8-tetrahydrofolate  (intracellular)
   Genes: dhfr
   KEGG R00940

23. 5,10-methylenetetrahydrofolate:NADP+ oxidoreductase, EC 1.5.1.5
   (6R)-5,10-methylenetetrahydrofolate + NADP(+) ⇌ (6R)-5,10-methenyltetrahydrofolate + NADPH  (intracellular)
   Genes: mthfd1 or mthfd2l or mthfd2
   KEGG R01220

24. S-Aminomethyldihydrolipoylprotein:(6S)-tetrahydrofolate aminomethyltransferase (ammonia-forming), EC 2.1.2.10
   H2O + (6R)-5,10-methenyltetrahydrofolate ⇌ H(+) + 5-Formyltetrahydrofolate  (intracellular)
   Genes: amt
   KEGG R02300

25. 5,10-Methylenetetrahydrofolate:D-alanine 2-hydroxymethyltransferase, EC 2.1.2.7
   D-alanine zwitterion + (6R)-5,10-methylenetetrahydrofolate + H2O ⇌ 2-methylserine zwitterion + (6S)-5,6,7,8-tetrahydrofolate  (intracellular)
   Genes: shmt1 or shmt2 or amt
   KEGG R01225

Subsystem: One carbon pool by folate